One subsystem of Lactobacillus parakefiri strain OG2 (Tjmoutinho/Lactobacillus), a genome-scale metabolic model of Lentilactobacillus parakefiri: 13 reactions and 14 genes.
The model file names no subsystems; reactions are grouped by the subsystem or pathway that their identifiers have in BiGG, VMH, KEGG or MetaCyc, so a group may be only a fragment of its pathway.

- NADP + Shikimate <=> NADPH + H+ + 3-Dehydroshikimate in the cytosol. Shikimate:NADP+ 3-oxidoreductase (EC 1.1.1.25, 1.1.1.282), encoded by 152332_._4_._peg_._1536.
- 5-O--1-Carboxyvinyl-3-phosphoshikimate => Phosphate + Chorismate in the cytosol. 5-O-(1-Carboxyvinyl)-3-phosphoshikimate phosphate-lyase (chorismate-forming) (EC 4.2.3.5), encoded by 152332_._4_._peg_._1881 or 152332_._4_._peg_._2435.
- L-Glutamine + Chorismate => Pyruvate + L-Glutamate + H+ + Anthranilate in the cytosol. Chorismate pyruvate-lyase (amino-accepting) (EC 4.1.3.27), encoded by 152332_._4_._peg_._1768 and 152332_._4_._peg_._1769.
- Anthranilate + PRPP => PPi + H+ + N-5-phosphoribosyl-anthranilate in the cytosol. N-(5-Phospho-D-ribosyl)anthranilate:pyrophosphate phosphoribosyl-transferase (EC 2.4.2.18), encoded by 152332_._4_._peg_._2943.
- N-5-phosphoribosyl-anthranilate <=> 1-(2-carboxyphenylamino)-1-deoxyribulose 5-phosphate in the cytosol. N-(5-Phospho-beta-D-ribosyl)anthranilate ketol-isomerase (EC 5.3.1.24), encoded by 152332_._4_._peg_._2941.
- H+ + 1-(2-carboxyphenylamino)-1-deoxyribulose 5-phosphate => H2O + CO2 + Indoleglycerol phosphate in the cytosol. 1-(2-Carboxyphenylamino)-1-deoxy-D-ribulose-5-phosphate carboxy-lyase(cyclizing) (EC 4.1.1.48), encoded by 152332_._4_._peg_._2942.
- Indoleglycerol phosphate <=> Glyceraldehyde3-phosphate + indol in the cytosol. (1S,2R)-1-C-(indol-3-yl)glycerol 3-phosphate D-glyceraldehyde-3-phosphate-lyase (EC 4.1.2.8, 4.2.1.20), encoded by 152332_._4_._peg_._2939 and 152332_._4_._peg_._2940.
- L-Serine + indol => H2O + L-Tryptophan in the cytosol. L-serine hydro-lyase (adding indole; L-tryptophan-forming) (EC 4.2.1.122, 4.2.1.20), encoded by 152332_._4_._peg_._2939 and 152332_._4_._peg_._2940.
- NH3 + Chorismate => H2O + Pyruvate + H+ + Anthranilate in the cytosol. chorismate pyruvate-lyase (amino-accepting; anthranilate-forming) (EC 4.1.3.27), encoded by 152332_._4_._peg_._1768 and 152332_._4_._peg_._1769.
- Oxaloacetate + Pretyrosine <=> L-Aspartate + Prephenate in the cytosol. L-arogenate:2-oxoglutarate aminotransferase (EC 2.6.1.57, 2.6.1.78), encoded by 152332_._4_._peg_._1004.
- H2O + Phosphoenolpyruvate + D-Erythrose4-phosphate => Phosphate + DAHP in the cytosol. Phosphoenolpyruvate:D-erythrose-4-phosphate C-(1-carboxyvinyl)transferase (phosphate hydrolysing, 2-carboxy-2-oxoethyl-forming) (EC 2.5.1.54, 4.1.2.15), encoded by 152332_._4_._peg_._1770.
- DAHP => Phosphate + 5-Dehydroquinate in the cytosol. 2-Dehydro-3-deoxy-D-arabino-heptonate 7-phosphate phosphate-lyase (cyclyzing) (EC 4.2.3.4), encoded by 152332_._4_._peg_._1771.
- 5-Dehydroquinate => H2O + 3-Dehydroshikimate in the cytosol. 3-Dehydroquinate hydro-lyase (EC 4.2.1.10), encoded by 152332_._4_._peg_._1888.

Subsystem: Phenylalanine, tyrosine and tryptophan biosynthesis